Citrate cycle (TCA cycle) - Rhipicephalus sanguineus (brown dog tick)
KEGG pathway rsan00020
Organism: Rhipicephalus sanguineus (brown dog tick) (Eukaryotes > Animals > other Arthropods > Chelicerates)
The steps and any description are KEGG's general ones. This genome's genes are matched to them by orthology.
Class: Metabolism > Carbohydrate metabolism

The citrate cycle (TCA cycle, Krebs cycle) is an important aerobic pathway for the final steps of the oxidation of carbohydrates and fatty acids. The cycle starts with acetyl-CoA, the activated form of acetate, derived from glycolysis and pyruvate oxidation for carbohydrates and from beta oxidation of fatty acids. The two-carbon acetyl group in acetyl-CoA is transferred to the four-carbon compound of oxaloacetate to form the six-carbon compound of citrate. In a series of reactions two carbons in citrate are oxidized to CO2 and the reaction pathway supplies NADH for use in the oxidative phosphorylation and other metabolic processes. The pathway also supplies important precursor metabolites including 2-oxoglutarate. At the end of the cycle the remaining four-carbon part is transformed back to oxaloacetate. According to the genome sequence data, many organisms seem to lack genes for the full cycle, but contain genes for specific segments.

## Citrate cycle (TCA cycle, Krebs cycle) (module M00009, complete in this genome)
1. Acetyl-CoA + Oxaloacetate <=> Citrate. Citrate + CoA <=> Acetyl-CoA + H2O + Oxaloacetate (R00351, EC 2.3.3.1). Catalysed by citrate synthase: kdn (119386823).
2. Citrate <=> Isocitrate. Citrate <=> cis-Aconitate + H2O (R01325, EC 4.2.1.3). Catalysed by aconitate hydratase: 119394543, 119399812. Then: Isocitrate <=> cis-Aconitate + H2O (R01900, EC 4.2.1.3). Catalysed by aconitate hydratase: 119394543, 119399812. Alternatively: Citrate <=> Isocitrate (R01324, EC 4.2.1.3). Catalysed by aconitate hydratase: 119394543, 119399812.
3. Isocitrate => 2-Oxoglutarate. Isocitrate + NADP+ <=> Oxalosuccinate + NADPH + H+ (R01899, EC 1.1.1.42). Catalysed by isocitrate dehydrogenase: 119373835, 119375370, 119384952, 119396786, 119404773. Then: Oxalosuccinate <=> 2-Oxoglutarate + CO2 (R00268, EC 1.1.1.42). Catalysed by isocitrate dehydrogenase: 119373835, 119375370, 119384952, 119396786, 119404773. Alternatively: Isocitrate + NADP+ <=> 2-Oxoglutarate + CO2 + NADPH + H+ (R00267, EC 1.1.1.42). Catalysed by isocitrate dehydrogenase: 119373835, 119375370, 119384952, 119396786, 119404773. Alternatively: Isocitrate + NAD+ <=> 2-Oxoglutarate + CO2 + NADH + H+ (R00709, EC 1.1.1.41). Catalysed by isocitrate dehydrogenase (NAD+): 119379182, Idh3a (119387168), 119396044, 119404505, 119405266.
4. 2-Oxoglutarate + Enzyme N6-(lipoyl)lysine => [Dihydrolipoyllysine-residue succinyltransferase] S-succinyldihydrolipoyllysine. 2-Oxoglutarate + Thiamin diphosphate <=> 3-Carboxy-1-hydroxypropyl-ThPP + CO2 (R00621, EC 1.2.4.2). Catalysed by 2-oxoglutarate dehydrogenase E1 component: Nc73EF (119390243). Then: 3-Carboxy-1-hydroxypropyl-ThPP + Enzyme N6-(lipoyl)lysine <=> [Dihydrolipoyllysine-residue succinyltransferase] S-succinyldihydrolipoyllysine + Thiamin diphosphate (R03316, EC 1.2.4.2). Catalysed by 2-oxoglutarate dehydrogenase E1 component: Nc73EF. Alternatively: 2-Oxoglutarate + Enzyme N6-(lipoyl)lysine <=> [Dihydrolipoyllysine-residue succinyltransferase] S-succinyldihydrolipoyllysine + CO2 (R01700, EC 1.2.4.2). Catalysed by 2-oxoglutarate dehydrogenase E1 component: Nc73EF.
5. [Dihydrolipoyllysine-residue succinyltransferase] S-succinyldihydrolipoyllysine <=> Succinyl-CoA + Enzyme N6-(dihydrolipoyl)lysine. Succinyl-CoA + Enzyme N6-(dihydrolipoyl)lysine <=> CoA + [Dihydrolipoyllysine-residue succinyltransferase] S-succinyldihydrolipoyllysine (R02570, EC 2.3.1.61). Catalysed by 2-oxoglutarate dehydrogenase E2 component (dihydrolipoamide succinyltransferase): 119374171.
6. Enzyme N6-(dihydrolipoyl)lysine <=> Enzyme N6-(lipoyl)lysine. Enzyme N6-(dihydrolipoyl)lysine + NAD+ <=> Enzyme N6-(lipoyl)lysine + NADH + H+ (R07618, EC 1.8.1.4). Catalysed by dihydrolipoyl dehydrogenase: 119396532.
7. Succinyl-CoA <=> Succinate. GTP + Succinate + CoA <=> GDP + Orthophosphate + Succinyl-CoA (R00432, EC 6.2.1.4). Catalysed by succinyl-CoA synthetase alpha subunit: Scsalpha1 (119379232); succinyl-CoA synthetase beta subunit: ScsbetaA (119386568), ScsbetaG (119396985). Alternatively: ITP + Succinate + CoA <=> IDP + Orthophosphate + Succinyl-CoA (R00727, EC 6.2.1.4). Catalysed by succinyl-CoA synthetase alpha subunit: Scsalpha1; succinyl-CoA synthetase beta subunit: ScsbetaA, ScsbetaG.
8. Succinate <=> Fumarate. Quinone + Succinate <=> Hydroquinone + Fumarate (R02164, EC 1.3.5.1). Catalysed by succinate dehydrogenase (ubiquinone) flavoprotein subunit: SdhA (119384040); succinate dehydrogenase (ubiquinone) iron-sulfur subunit: 119382603; succinate dehydrogenase (ubiquinone) cytochrome b560 subunit: 119376727, 119393228, 119400208; succinate dehydrogenase (ubiquinone) membrane anchor subunit: SdhD (119393476).
9. Fumarate <=> (S)-Malate. (S)-Malate <=> Fumarate + H2O (R01082, EC 4.2.1.2). Catalysed by fumarate hydratase, class II: 119374506.
10. (S)-Malate <=> Oxaloacetate. (S)-Malate + NAD+ <=> Oxaloacetate + NADH + H+ (R00342, EC 1.1.1.37). Catalysed by malate dehydrogenase: Mdh1 (119373224), 119373248, 119394797, 119394798; malate dehydrogenase: Mdh2 (119390244).

## Pyruvate oxidation, pyruvate => acetyl-CoA (module M00307, complete in this genome)
1. Pyruvate + Thiamin diphosphate => 2-(alpha-Hydroxyethyl)thiamine diphosphate. Pyruvate + Thiamin diphosphate <=> 2-(alpha-Hydroxyethyl)thiamine diphosphate + CO2 (R00014, EC 1.2.4.1). Catalysed by pyruvate dehydrogenase E1 component subunit alpha: 119396225; pyruvate dehydrogenase E1 component subunit beta: Pdhb (119389767).
2. 2-(alpha-Hydroxyethyl)thiamine diphosphate + Enzyme N6-(lipoyl)lysine <=> [Dihydrolipoyllysine-residue acetyltransferase] S-acetyldihydrolipoyllysine + Thiamin diphosphate (R03270, EC 1.2.4.1). Catalysed by pyruvate dehydrogenase E1 component subunit alpha: 119396225; pyruvate dehydrogenase E1 component subunit beta: Pdhb.
3. [Dihydrolipoyllysine-residue acetyltransferase] S-acetyldihydrolipoyllysine <=> Acetyl-CoA + Enzyme N6-(dihydrolipoyl)lysine. Acetyl-CoA + Enzyme N6-(dihydrolipoyl)lysine <=> CoA + [Dihydrolipoyllysine-residue acetyltransferase] S-acetyldihydrolipoyllysine (R02569, EC 2.3.1.12). Catalysed by pyruvate dehydrogenase E2 component (dihydrolipoyllysine-residue acetyltransferase): muc (119383166).
* Alternative to steps 1-3: Pyruvate => Acetyl-CoA. Pyruvate + CoA + NAD+ <=> Acetyl-CoA + CO2 + NADH + H+ (R00209, EC 1.2.1.104). Catalysed by pyruvate dehydrogenase E1 component subunit alpha: 119396225; pyruvate dehydrogenase E1 component subunit beta: Pdhb; dihydrolipoyl dehydrogenase: 119396532; pyruvate dehydrogenase E2 component (dihydrolipoyllysine-residue acetyltransferase): muc.
4. Enzyme N6-(dihydrolipoyl)lysine <=> Enzyme N6-(lipoyl)lysine. Reaction R07618 (119396532), as in step 6 of module M00009.

## Further reactions
* Acetyl-CoA + Oxaloacetate <=> Citrate. ATP + Citrate + CoA <=> ADP + Orthophosphate + Acetyl-CoA + Oxaloacetate (R00352, EC 2.3.3.8). Catalysed by ATP citrate (pro-S)-lyase: ATPCL (119386505).
* Oxaloacetate => Phosphoenolpyruvate. GTP + Oxaloacetate <=> GDP + Phosphoenolpyruvate + CO2 (R00431, EC 4.1.1.32). Catalysed by phosphoenolpyruvate carboxykinase (GTP): 119372366, 119381595.
* Oxaloacetate => Phosphoenolpyruvate. ITP + Oxaloacetate <=> IDP + Phosphoenolpyruvate + CO2 (R00726, EC 4.1.1.32). Catalysed by phosphoenolpyruvate carboxykinase (GTP): 119372366, 119381595.
* Pyruvate => Oxaloacetate. ATP + Pyruvate + HCO3- <=> ADP + Orthophosphate + Oxaloacetate (R00344, EC 6.4.1.1). Catalysed by pyruvate carboxylase: PCB (119374271).

## Other genes on the map
* 119394518: pyruvate dehydrogenase protein X component [K13997]

## Compounds on the reference map, across all species
Pyruvate; Acetyl-CoA; 2-Oxoglutarate; Oxaloacetate; Succinate; Thiamin diphosphate; Phosphoenolpyruvate; Succinyl-CoA; Fumarate; (S)-Malate; Citrate; Isocitrate; cis-Aconitate; 2-(alpha-Hydroxyethyl)thiamine diphosphate; Oxalosuccinate; 3-Carboxy-1-hydroxypropyl-ThPP; Enzyme N6-(lipoyl)lysine; Enzyme N6-(dihydrolipoyl)lysine; [Dihydrolipoyllysine-residue succinyltransferase] S-succinyldihydrolipoyllysine; [Dihydrolipoyllysine-residue acetyltransferase] S-acetyldihydrolipoyllysine

## Modules complete in this genome
* Citrate cycle, first carbon oxidation, oxaloacetate => 2-oxoglutarate (M00010)
* Citrate cycle, second carbon oxidation, 2-oxoglutarate => oxaloacetate (M00011)
* Gluconeogenesis, oxaloacetate => fructose-6P (M00003)
* Citrate cycle (TCA cycle, Krebs cycle) (M00009)
* Pyruvate oxidation, pyruvate => acetyl-CoA (M00307)

## Related pathways
* Glycolysis / Gluconeogenesis; Ascorbate and aldarate metabolism; Fatty acid biosynthesis; Fatty acid elongation; Fatty acid degradation; Oxidative phosphorylation; Arginine biosynthesis; Alanine, aspartate and glutamate metabolism; Valine, leucine and isoleucine degradation; Tyrosine metabolism; D-Amino acid metabolism; Glyoxylate and dicarboxylate metabolism
